Glycine biosynthesis in Dolichospermum compactum NIES-806

Class: Amino-acid biosynthesis. Proteins placed by automatic annotation (unreviewed entries).

Sub-pathway: glycine from L-serine
Step 1 of 1: glycine hydroxymethyltransferase (EC 2.1.2.1). Genes: glyA (NIES806_45400, A0A1Z4VA75)
  (6R)-5,10-methylene-5,6,7,8-tetrahydrofolate + glycine + H2O = (6S)-5,6,7,8-tetrahydrofolate + L-serine [RHEA:15481]
